Pathway: Nucleotide excision repair - Altererythrobacter sp. B11
KEGG pathway alb03420
Organism: Altererythrobacter sp. B11 (Prokaryotes > Bacteria > Alphaproteobacteria > Altererythrobacter)
The steps and any description are KEGG's general ones. This genome's genes are matched to them by orthology.
Class: Genetic Information Processing > Replication and repair

Genes:
  AEB_P2077: transcription-repair coupling factor [K03723; EC 5.6.2.4]
  AEB_P1669: excinuclease ABC subunit A [K03701]
  AEB_P1371: excinuclease ABC subunit B [K03702]
  AEB_P2927: excinuclease ABC subunit C [K03703]
  AEB_P1521: DNA helicase II [K03657; EC 5.6.2.4]
  AEB_P0898: DNA polymerase I [K02335; EC 2.7.7.7]
  AEB_P1592: DNA ligase (NAD(+)) [K01972; EC 6.5.1.2]
